spermidine biosynthesis I

Organism: Panicum hallii
Source: PhalliiCyc enzyme list, placed on PMN pathways by enzyme name (computationally predicted pathway/genome database)

Identifier: BSUBPOLYAMSYN-PWY
Synonyms: arginine degradation to spermidine; spermidine biosynthesis
Pathway class: Spermidine Biosynthesis
Part of: L-methionine salvage cycle I (bacteria and plants); superpathway of polyamine biosynthesis II; superpathway of polyamine biosynthesis
Linked pathways: putrescine -> putrescine biosynthesis I -> putrescine biosynthesis III; S-adenosyl-L-methionine -> S-adenosyl-L-methionine biosynthesis
Evidence in the reference record: experimental

Summary (from the reference record of this pathway):
General Information: The polyamines (the most common of which are putrescine, spermidine and spermine) are a group of positively charged organic polycations that are involved in many biological processes, including binding to nucleic acids, stabilizing membranes, and stimulating several enzymes. In plants, polyamines have been involved in senescence and morphogenesis [PMID 11537482]. Their specific molecular functions in vivo are however not yet fully understood. putrescine and spermidine are found in all life forms, and spermine is found mostly in eukaryotes. spermidine is formed by the addition of a propylamine moiety to putrescine, catalyzed by an aminopropyltransferase termed spermidine synthase. The propylamine group is transferred from S-adenosyl 3-(methylthio)propylamine, which is produced by the action of the pyruvoyl-containing enzyme adenosylmethionine decarboxylase. The other product of the aminopropyltransferase reaction is S-methyl-5'-thioadenosine (MTA), which is recycled back to L-methionine.

Reaction steps:
1. S-adenosyl-L-methionine + H+ => S-adenosyl 3-(methylsulfanyl)propylamine + CO2 (EC 4.1.1.50; SAMDECARB-RXN)
   enzyme: S-adenosylmethionine decarboxylase, encoded by Pahal.1G303200, Pahal.7G206900, Pahal.3G113800, Pahal.2G269900
2. putrescine + S-adenosyl 3-(methylsulfanyl)propylamine => H+ + spermidine + S-methyl-5'-thioadenosine (EC 2.5.1.16; SPERMIDINESYN-RXN)
   enzyme: spermidine synthase, encoded by Pahal.2G104700, Pahal.1G120900

Genes (6): Pahal.1G303200, Pahal.7G206900, Pahal.3G113800, Pahal.2G269900, Pahal.2G104700, Pahal.1G120900
